One subsystem of EMBL GEMs Octadecabacter arcticus 238, a genome-scale metabolic model of Octadecabacter arcticus 238: 3 reactions and 3 genes.
The model file names no subsystems; reactions are grouped by the subsystem or pathway that their identifiers have in BiGG, VMH, KEGG or MetaCyc, so a group may be only a fragment of its pathway.

1. Dihydropyrimidinase (5,6-dihydrouracil), EC 3.5.2.2
   5,6-dihydrouracil + H2O -> H+ + N-Carbamoyl-beta-alanine  (cytosol)
   Genes: WP_015497583.1

2. B-ureidopropionase, EC 3.5.1.6
   2 H+ + H2O + N-Carbamoyl-beta-alanine -> Beta-Alanine + CO2 + Ammonium  (cytosol)
   Genes: WP_015493859.1

3. Dihydrouracil dehydrogenase (NADP), EC 1.3.1.2
   5,6-dihydrouracil + Nicotinamide adenine dinucleotide phosphate <-> H+ + Nicotinamide adenine dinucleotide phosphate - reduced + Uracil  (cytosol)
   Genes: WP_015493862.1

Genes: WP_015497583.1, WP_015493862.1, WP_015493859.1

Subsystem: Pyrimidine catabolism